# Cell cycle organisation > mitosis and meiosis > sister chromatid separation > cohesin establishment

Organism: Quercus lobata
Source: MapMan bin assignment (PLAZA 5.0)

Cell cycle organisation > mitosis and meiosis > sister chromatid separation > cohesin establishment > cohesin cofactor (WAPL) (3):
- LOC115989680 (uncharacterized LOC115989680)
- QL05p013418
- QL11p045598

Cell cycle organisation > mitosis and meiosis > sister chromatid separation > cohesin establishment > cohesin cofactor (PDS5) (15):
- LOC115989526 (Tudor/PWWP/MBT superfamily protein)
- QL12p020786
- LOC115991812 (binding protein)
- LOC115952167 (sister chromatid cohesion protein pds5-like)
- QL10p058180
- QL04p096233
- QL04p064377
- LOC115974871 (transcriptional regulator)
- LOC115959000 (ARM repeat superfamily protein)
- QL03p012098
- QL12p018079
- QL04p037144
- QL07p011770
- QL06p006644
- QL04p035257

Cell cycle organisation > mitosis and meiosis > sister chromatid separation > cohesin establishment > N-acetyltransferase cohesin cofactor (CTF7) (4):
QL07p036300, LOC115952410, LOC115984087, LOC115988133

Identifier: 13.3.4.3
Parent bin: Cell cycle organisation > mitosis and meiosis > sister chromatid separation
Child terms with annotated genes: Cell cycle organisation > mitosis and meiosis > sister chromatid separation > cohesin establishment > cohesin cofactor (WAPL) (3); Cell cycle organisation > mitosis and meiosis > sister chromatid separation > cohesin establishment > cohesin cofactor (PDS5) (15); Cell cycle organisation > mitosis and meiosis > sister chromatid separation > cohesin establishment > N-acetyltransferase cohesin cofactor (CTF7) (4)
